Clostridium tagluense CM022
===========================

Carbohydrate-active enzymes of this genome, by CAZy family (locus or protein name [GenBank protein]).
Taxonomy ID: 360422
Lineage: cellular organisms; Bacteria; Bacillati; Bacillota; Clostridia; Eubacteriales; Clostridiaceae; Clostridium
Glycoside Hydrolases (GH) in 29 proteins; GlycosylTransferases (GT) in 57 proteins; Carbohydrate Esterases (CE) in 9 proteins; Carbohydrate-Binding Modules (CBM) in 7 proteins

GH1 (1): LL095_16930 [WAG49565.1]
GH4 (2): LL095_04160 [WAG51454.1]; LL095_09310 [WAG52420.1]
GH13 (3): LL095_12730 (PulA) [WAG48772.1]; LL095_06320 (TreC) [WAG51861.1]; LL095_06335 [WAG51864.1]
GH23 (1): LL095_15915 [WAG49376.1]
GH31 (1): LL095_04760 [WAG51569.1]
GH39 (1): LL095_01985 [WAG51061.1]
GH65 (1): LL095_12745 [WAG48775.1]
GH73 (6): LL095_23615 (fragment) [WAG53176.1]; LL095_06275 [WAG51852.1]; LL095_00165 [WAG50733.1]; LL095_12370 [WAG48703.1]; LL095_25385 [WAG53395.1]; LL095_23610 (fragment) [WAG53230.1]
GH170 (2): LL095_04170 [WAG51456.1]; LL095_13570 [WAG48932.1]
GH171 (1): LL095_17540 [WAG49679.1]
GH173 (1): LL095_19890 [WAG50106.1]
GHnc (4): LL095_19895 [WAG50107.1]; LL095_09430 [WAG52444.1]; LL095_05725 [WAG51749.1]; LL095_14555 [WAG49116.1]
GT1 (2): LL095_19940 (fragment) [WAG50116.1]; LL095_19945 (fragment) [WAG50117.1]
GT2 (17): LL095_06040 [WAG51807.1]; LL095_09360 [WAG52430.1]; LL095_06000 [WAG51799.1]; LL095_12265 [WAG48682.1]; LL095_19925 [WAG50113.1]; LL095_06015 [WAG51802.1]; LL095_06055 [WAG51810.1]; LL095_18370 [WAG49834.1]; LL095_20035 [WAG50135.1]; LL095_08185 [WAG52214.1]; LL095_05995 [WAG51798.1]; LL095_18445 [WAG49849.1]; LL095_20040 [WAG50136.1]; LL095_08060 [WAG52189.1]; LL095_20015 [WAG50131.1]; LL095_18440 [WAG49848.1]; LL095_20045 [WAG50137.1]
GT2+GT2 (1): LL095_18450 [WAG49850.1]
GT4 (15): LL095_19920 [WAG50112.1]; LL095_19995 (fragment) [WAG50127.1]; LL095_18375 [WAG49835.1]; LL095_08155 [WAG52208.1]; LL095_12285 [WAG48686.1]; LL095_00650 [WAG50820.1]; LL095_00615 (fragment) [WAG50814.1]; LL095_00675 [WAG50825.1]; LL095_19935 [WAG50115.1]; LL095_12270 [WAG48683.1]; LL095_18385 [WAG49837.1]; LL095_12475 [WAG48723.1]; LL095_12245 (fragment) [WAG48678.1]; LL095_20000 [WAG50128.1]; LL095_00625 [WAG50816.1]
GT4+GT2 (1): LL095_06070 [WAG51813.1]
GT5 (1): LL095_18590 (GlgA) [WAG49877.1]
GT14 (1): LL095_06050 [WAG51809.1]
GT26 (2): LL095_05380 [WAG51686.1]; LL095_12250 [WAG48679.1]
GT27 (1): LL095_05975 (fragment) [WAG51794.1]
GT28 (1): LL095_15330 [WAG49267.1]
GT35 (2): LL095_01230 (GlgP) [WAG50926.1]; LL095_18585 [WAG49876.1]
GT51 (1): LL095_12155 [WAG48661.1]
GT84+GH189+GH94 (1): LL095_19360 [WAG50004.1]
GT119 (5): LL095_02220 (RodA) [WAG51099.1]; LL095_15830 (RodA) [WAG49361.1]; LL095_19595 [WAG50047.1]; LL095_14900 (SpovE) [WAG49181.1]; LL095_05465 [WAG51699.1]
GT121 (1): LL095_12260 [WAG48681.1]
GTnc (4): LL095_15135 (PseG) [WAG49228.1]; LL095_19930 (fragment) [WAG50114.1]; LL095_05970 [WAG51793.1]; LL095_00850 (WecB) (fragment) [WAG50858.1]
CE4 (7): LL095_13095 [WAG48840.1]; LL095_17220 (PdaB) [WAG49616.1]; LL095_20175 [WAG50162.1]; LL095_05105 [WAG51637.1]; LL095_02605 [WAG51170.1]; LL095_13640 [WAG48945.1]; LL095_10795 (PdaA) [WAG52701.1]
CE9 (1): LL095_17810 (NagA) [WAG53007.1]
CEnc (1): LL095_02020 [WAG51068.1]
CBM41+CBM48+GH13 (1): LL095_12855 (PulA) [WAG48796.1]
CBM48+GH13 (1): LL095_10145 [WAG52581.1]
CBM50 (2): LL095_00700 [WAG50829.1]; LL095_01410 [WAG50959.1]
CBM50+CBM50 (1): LL095_10440 [WAG52632.1]
CBM50+CBM50+GH18 (1): LL095_01680 [WAG51010.1]